IMP biosynthesis via de novo pathway in Austwickia chelonae NBRC 105200

Class: Purine metabolism. Proteins placed by automatic annotation (unreviewed entries).

Sub-pathway: IMP from 5-formamido-1-(5-phospho-D-ribosyl)imidazole-4-carboxamide
Step 1 of 1: IMP cyclohydrolase (EC 3.5.4.10); phosphoribosylaminoimidazolecarboxamide formyltransferase (EC 2.1.2.3). Genes: purH (AUCHE_03_00320, K6VN55)
  IMP + H2O = 5-formamido-1-(5-phospho-D-ribosyl)imidazole-4-carboxamide [RHEA:18445]
  (6R)-10-formyltetrahydrofolate + 5-amino-1-(5-phospho-beta-D-ribosyl)imidazole-4-carboxamide = 5-formamido-1-(5-phospho-D-ribosyl)imidazole-4-carboxamide + (6S)-5,6,7,8-tetrahydrofolate [RHEA:22192]

Sub-pathway: N(1)-(5-phospho-D-ribosyl)glycinamide from 5-phospho-alpha-D-ribose 1-diphosphate
Step 1 of 2: amidophosphoribosyltransferase (EC 2.4.2.14). Genes: purF (AUCHE_17_02090, K6V9V9)
  5-phospho-beta-D-ribosylamine + L-glutamate + diphosphate = 5-phospho-alpha-D-ribose 1-diphosphate + L-glutamine + H2O [RHEA:14905]
Step 2 of 2: phosphoribosylamine--glycine ligase (EC 6.3.4.13). Genes: purD (AUCHE_17_01910, K6VUG1)
  5-phospho-beta-D-ribosylamine + glycine + ATP = N(1)-(5-phospho-beta-D-ribosyl)glycinamide + ADP + phosphate + H(+) [RHEA:17453]

Sub-pathway: N(2)-formyl-N(1)-(5-phospho-D-ribosyl)glycinamide from N(1)-(5-phospho-D-ribosyl)glycinamide (10-formyl THF route)
Step 1 of 1: phosphoribosylglycinamide formyltransferase 1 (EC 2.1.2.2). Genes: purN (AUCHE_03_00330, K6UKZ7)
  N(1)-(5-phospho-beta-D-ribosyl)glycinamide + (6R)-10-formyltetrahydrofolate = N(2)-formyl-N(1)-(5-phospho-beta-D-ribosyl)glycinamide + (6S)-5,6,7,8-tetrahydrofolate + H(+) [RHEA:15053]

Sub-pathway: 5-amino-1-(5-phospho-D-ribosyl)imidazole from N(2)-formyl-N(1)-(5-phospho-D-ribosyl)glycinamide
Step 1 of 2: phosphoribosylformylglycinamidine synthase (EC 6.3.5.3). Genes: purL (AUCHE_17_01950, K6VQI6), purS (AUCHE_17_01930, K6WAV7)
  N(2)-formyl-N(1)-(5-phospho-beta-D-ribosyl)glycinamide + L-glutamine + ATP + H2O = 2-formamido-N(1)-(5-O-phospho-beta-D-ribosyl)acetamidine + L-glutamate + ADP + phosphate + H(+) [RHEA:17129]
Step 1 of 2: phosphoribosylformylglycinamidine synthase (EC 6.3.5.3); glutaminase (EC 3.5.1.2). Genes: purQ (AUCHE_17_01940, K6V9R8)
  N(2)-formyl-N(1)-(5-phospho-beta-D-ribosyl)glycinamide + L-glutamine + ATP + H2O = 2-formamido-N(1)-(5-O-phospho-beta-D-ribosyl)acetamidine + L-glutamate + ADP + phosphate + H(+) [RHEA:17129]
  L-glutamine + H2O = L-glutamate + NH4(+) [RHEA:15889]
Step 2 of 2: phosphoribosylformylglycinamidine cyclo-ligase (EC 6.3.3.1). Genes: purM (AUCHE_17_02100, K6VQL0)
  2-formamido-N(1)-(5-O-phospho-beta-D-ribosyl)acetamidine + ATP = 5-amino-1-(5-phospho-beta-D-ribosyl)imidazole + ADP + phosphate + H(+) [RHEA:23032]

Sub-pathway: 5-amino-1-(5-phospho-D-ribosyl)imidazole-4-carboxylate from 5-amino-1-(5-phospho-D-ribosyl)imidazole (N5-CAIR route)
Step 1 of 2: 5-(carboxyamino)imidazole ribonucleotide synthase (EC 6.3.4.18). Genes: purK (AUCHE_02_01220, K6VN07)
  5-amino-1-(5-phospho-beta-D-ribosyl)imidazole + hydrogencarbonate + ATP = 5-carboxyamino-1-(5-phospho-D-ribosyl)imidazole + ADP + phosphate + 2 H(+) [RHEA:19317]
Step 2 of 2: 5-(carboxyamino)imidazole ribonucleotide mutase (EC 5.4.99.18). Genes: purE (AUCHE_02_01210, K6VJ48)
  5-carboxyamino-1-(5-phospho-D-ribosyl)imidazole + H(+) = 5-amino-1-(5-phospho-D-ribosyl)imidazole-4-carboxylate [RHEA:13193]

Sub-pathway: 5-amino-1-(5-phospho-D-ribosyl)imidazole-4-carboxamide from 5-amino-1-(5-phospho-D-ribosyl)imidazole-4-carboxylate
Step 1 of 2: phosphoribosylaminoimidazolesuccinocarboxamide synthase (EC 6.3.2.6). Genes: purC (AUCHE_17_01920, K6UNH1)
  5-amino-1-(5-phospho-D-ribosyl)imidazole-4-carboxylate + L-aspartate + ATP = (2S)-2-[5-amino-1-(5-phospho-beta-D-ribosyl)imidazole-4-carboxamido]succinate + ADP + phosphate + 2 H(+) [RHEA:22628]
Step 2 of 2: adenylosuccinate lyase (EC 4.3.2.2). Genes: purB (AUCHE_16_00620, K6VPI9)
  (2S)-2-[5-amino-1-(5-phospho-beta-D-ribosyl)imidazole-4-carboxamido]succinate = 5-amino-1-(5-phospho-beta-D-ribosyl)imidazole-4-carboxamide + fumarate [RHEA:23920]
  N(6)-(1,2-dicarboxyethyl)-AMP = fumarate + AMP [RHEA:16853]

Sub-pathway: formate from 10-formyl-5,6,7,8-tetrahydrofolate
Step 1 of 1: formyltetrahydrofolate deformylase (EC 3.5.1.10). Genes: purU (AUCHE_08_00350, K6VM25)
  (6R)-10-formyltetrahydrofolate + H2O = (6S)-5,6,7,8-tetrahydrofolate + formate + H(+) [RHEA:19833]
